Protein homeostasis > autophagy > phagophore expansion > membrane shuttling
Ananas comosus, MapMan bin assignment (PLAZA 5.0)

Identifier: 19.3.3.5
Parent bin: Protein homeostasis > autophagy > phagophore expansion
Child terms with annotated genes: Protein homeostasis > autophagy > phagophore expansion > membrane shuttling > ATG9-2-18 membrane-recruiting complex (8); Protein homeostasis > autophagy > phagophore expansion > membrane shuttling > ATG9-transport factor (ATG27) (1)

Protein homeostasis > autophagy > phagophore expansion > membrane shuttling > ATG9-2-18 membrane-recruiting complex (8):
- Aco001884
- LOC109708851 (autophagy-related protein 18c-like)
- Aco014476
- LOC109712176 (autophagy-related protein 2)
- Aco001655
- Aco014930
- Aco010440
- LOC109711515 (autophagy-related protein 18b)

Protein homeostasis > autophagy > phagophore expansion > membrane shuttling > ATG9-transport factor (ATG27) (1):
LOC109724445
